A KEGG organism pathway
Organism: Coccidioides immitis (Eukaryotes > Fungi > Ascomycetes > Eurotiomycetes)
Genes are placed on KEGG's reference pathway by orthology. The organism may not use every step.

## Reactions
- 1-Methylxanthine => 1-Methyluric acid. 1-Methylxanthine + H2O + Oxygen <=> 1-Methyluric acid + Hydrogen peroxide (R07942, EC 1.17.3.2). Catalysed by xanthine dehydrogenase/oxidase: CIMG_01495.
- 1,3,7-Trimethyluric acid => 3,6,8-Trimethylallantoin. 1,3,7-Trimethyluric acid + Oxygen + 2 H2O <=> 3,6,8-Trimethylallantoin + CO2 + Hydrogen peroxide (R07981, EC 1.7.3.3). Catalysed by urate oxidase: CIMG_04344.
- 1,7-Dimethylxanthine => 1,7-Dimethyluric acid. 1,7-Dimethylxanthine + Oxygen + H2O <=> 1,7-Dimethyluric acid + Hydrogen peroxide (R07977, EC 1.17.3.2). Catalysed by xanthine dehydrogenase/oxidase: CIMG_01495.
- Theobromine => 3,7-Dimethyluric acid. Theobromine + H2O + Oxygen <=> 3,7-Dimethyluric acid + Hydrogen peroxide (R07978, EC 1.17.3.2). Catalysed by xanthine dehydrogenase/oxidase: CIMG_01495.
- 7-Methylxanthine => 7-Methyluric acid. 7-Methylxanthine + Oxygen + H2O <=> 7-Methyluric acid + Hydrogen peroxide (R07979, EC 1.17.3.2). Catalysed by xanthine dehydrogenase/oxidase: CIMG_01495.

Name of this pathway: Caffeine metabolism - Coccidioides immitis
KEGG pathway cim00232
Class: Metabolism > Biosynthesis of other secondary metabolites
